(S)-3-hydroxy-3-methylglutaryl-CoA degradation in Armillaria ostoyae

Class: Metabolic intermediate metabolism. Proteins placed by automatic annotation (unreviewed entries).

Sub-pathway: acetoacetate from (S)-3-hydroxy-3-methylglutaryl-CoA
Step 1 of 1: hydroxymethylglutaryl-CoA lyase (EC 4.1.3.4). Genes: ARMOST_13715 (A0A284RNM9)
  (3S)-3-hydroxy-3-methylglutaryl-CoA = acetoacetate + acetyl-CoA [RHEA:24404]
